# Propanoate metabolism - Aeromonas allosaccharophila
KEGG pathway aall00640
Organism: Aeromonas allosaccharophila (Prokaryotes > Bacteria > other Gammaproteobacteria > Aeromonas)
Derived from the reference map by orthology, which does not show that the pathway is active here.
Class: Metabolism > Carbohydrate metabolism

[Reactions]
- Propenoyl-CoA <=> 3-Hydroxypropionyl-CoA. 3-Hydroxypropionyl-CoA <=> Propenoyl-CoA + H2O (R03045, EC 4.2.1.17). Catalysed by 3-hydroxyacyl-CoA dehydrogenase / enoyl-CoA hydratase / 3-hydroxybutyryl-CoA epimerase: fadJ (I6G90_05445); 3-hydroxyacyl-CoA dehydrogenase / enoyl-CoA hydratase / 3-hydroxybutyryl-CoA epimerase / enoyl-CoA isomerase: fadB (I6G90_16350).
- 3-Oxopropanoate => Acetyl-CoA. 3-Oxopropanoate + CoA + NAD+ <=> Acetyl-CoA + CO2 + NADH + H+ (R00705, EC 1.2.1.18, 1.2.1.27). Catalysed by malonate-semialdehyde dehydrogenase (acetylating) / methylmalonate-semialdehyde dehydrogenase: I6G90_16885.
- 3-Oxopropanoate => Acetyl-CoA. 3-Oxopropanoate + CoA + NADP+ <=> Acetyl-CoA + CO2 + NADPH + H+ (R00706, EC 1.2.1.18). Catalysed by malonate-semialdehyde dehydrogenase (acetylating) / methylmalonate-semialdehyde dehydrogenase: I6G90_16885.
- Oxaloacetate + Propanoyl-CoA <=> 2-Methylcitrate. 2-Methylcitrate + CoA <=> Propanoyl-CoA + Oxaloacetate + H2O (R00931, EC 2.3.3.5). Catalysed by 2-methylcitrate synthase: prpC (I6G90_05270).
- 2-Methylcitrate => (Z)-But-2-ene-1,2,3-tricarboxylate. 2-Methylcitrate <=> (Z)-But-2-ene-1,2,3-tricarboxylate + H2O (R04424, EC 4.2.1.79). Catalysed by 2-methylcitrate dehydratase: I6G90_05265.
- (Z)-But-2-ene-1,2,3-tricarboxylate <=> (2S,3R)-3-Hydroxybutane-1,2,3-tricarboxylate. (2S,3R)-3-Hydroxybutane-1,2,3-tricarboxylate <=> (Z)-But-2-ene-1,2,3-tricarboxylate + H2O (R04425, EC 4.2.1.99). Catalysed by aconitate hydratase 2 / 2-methylisocitrate dehydratase: acnB (I6G90_13880).
- (2S,3R)-3-Hydroxybutane-1,2,3-tricarboxylate <=> Succinate. (2S,3R)-3-Hydroxybutane-1,2,3-tricarboxylate <=> Pyruvate + Succinate (R00409, EC 4.1.3.30). Catalysed by isocitrate/methylisocitrate lyase: aceA (I6G90_02395); methylisocitrate lyase: prpB (I6G90_05275).
- Propanoyl-CoA <=> Propionyladenylate. Propionyladenylate + CoA <=> AMP + Propanoyl-CoA (R00926, EC 6.2.1.1). Catalysed by acetyl-CoA synthetase: acs (I6G90_20070).
- Propionyladenylate <=> Propanoate. ATP + Propanoate <=> Diphosphate + Propionyladenylate (R01354, EC 6.2.1.1). Catalysed by acetyl-CoA synthetase: acs.
- Propanoyl phosphate <=> Propanoyl-CoA. Propanoyl-CoA + Orthophosphate <=> Propanoyl phosphate + CoA (R00921, EC 2.3.1.8). Catalysed by phosphate acetyltransferase: pta (I6G90_19520); putative phosphotransacetylase: I6G90_11495.
- 2-Oxobutanoate <=> Propanoyl-CoA. 2-Oxobutanoate + CoA <=> Propanoyl-CoA + Formate (R06987, EC 2.3.1.54). Catalysed by formate C-acetyltransferase: pflB (I6G90_03805), pflB (I6G90_09745).
- Thiamin diphosphate + 2-Oxobutanoate => 2-(alpha-Hydroxypropyl)thiamine diphosphate. 2-Oxobutanoate + Thiamin diphosphate <=> 2-(alpha-Hydroxypropyl)thiamine diphosphate + CO2 (R10996, EC 1.2.4.4). Catalysed by 2-oxoisovalerate dehydrogenase E1 component subunit alpha: pdhA (I6G90_02095); 2-oxoisovalerate dehydrogenase E1 component subunit beta: I6G90_02100.
- 2-(alpha-Hydroxypropyl)thiamine diphosphate + Enzyme N6-(lipoyl)lysine <=> Enzyme N6-(S-propyldihydrolipoyl)lysine + Thiamin diphosphate (R10997, EC 1.2.4.4). Catalysed by 2-oxoisovalerate dehydrogenase E1 component subunit alpha: pdhA; 2-oxoisovalerate dehydrogenase E1 component subunit beta: I6G90_02100.
- Enzyme N6-(S-propyldihydrolipoyl)lysine => Enzyme N6-(dihydrolipoyl)lysine + Propanoyl-CoA. Propanoyl-CoA + Enzyme N6-(dihydrolipoyl)lysine <=> CoA + Enzyme N6-(S-propyldihydrolipoyl)lysine (R10998, EC 2.3.1.168). Catalysed by 2-oxoisovalerate dehydrogenase E2 component (dihydrolipoyl transacylase): I6G90_02105.
- Enzyme N6-(dihydrolipoyl)lysine => Enzyme N6-(lipoyl)lysine. Enzyme N6-(dihydrolipoyl)lysine + NAD+ <=> Enzyme N6-(lipoyl)lysine + NADH + H+ (R07618, EC 1.8.1.4). Catalysed by dihydrolipoyl dehydrogenase: lpdA (I6G90_13900).
- Propanoate <=> Propanoyl phosphate. ATP + Propanoate <=> ADP + Propanoyl phosphate (R01353, EC 2.7.2.1, 2.7.2.15). Catalysed by acetate kinase: I6G90_12115, I6G90_19525; propionate kinase: tdcD (I6G90_09750).
- Propenoyl-CoA => Propanoyl-CoA. Propanoyl-CoA + NADP+ <=> Propenoyl-CoA + NADPH + H+ (R00919, EC 1.3.1.-). Catalysed by acrylyl-CoA reductase (NADPH): I6G90_16530.
- 3-Oxopropanoate <=> beta-Alanine. L-Alanine + 3-Oxopropanoate <=> Pyruvate + beta-Alanine (R00907, EC 2.6.1.18). Catalysed by beta-alanine--pyruvate transaminase: I6G90_16880.
- beta-Alanine <=> 3-Oxopropanoate. beta-Alanine + 2-Oxoglutarate <=> 3-Oxopropanoate + L-Glutamate (R00908, EC 2.6.1.19). Catalysed by 4-aminobutyrate aminotransferase / (S)-3-amino-2-methylpropionate transaminase / 5-aminovalerate transaminase: gabT (I6G90_00720).
- Acetyl-CoA => Malonyl-CoA. ATP + Acetyl-CoA + HCO3- <=> ADP + Orthophosphate + Malonyl-CoA (R00742, EC 6.4.1.2). Catalysed by acetyl-CoA carboxylase, biotin carboxylase subunit: accC (I6G90_20055); acetyl-CoA carboxylase carboxyl transferase subunit alpha: accA (I6G90_21060); acetyl-CoA carboxylase carboxyl transferase subunit beta: I6G90_07290; acetyl-CoA carboxylase biotin carboxyl carrier protein: I6G90_20060.
- (S)-Methylmalonate semialdehyde => Propanoyl-CoA. (S)-Methylmalonate semialdehyde + CoA + NAD+ <=> Propanoyl-CoA + CO2 + NADH + H+ (R00935, EC 1.2.1.27). Catalysed by malonate-semialdehyde dehydrogenase (acetylating) / methylmalonate-semialdehyde dehydrogenase: I6G90_16885.
- Succinate <=> Succinyl-CoA. ATP + Succinate + CoA <=> ADP + Orthophosphate + Succinyl-CoA (R00405, EC 6.2.1.5). Catalysed by succinyl-CoA synthetase alpha subunit: sucD (I6G90_06045); succinyl-CoA synthetase beta subunit: sucC (I6G90_06050).
- Glycerone phosphate => Methylglyoxal. Glycerone phosphate <=> Methylglyoxal + Orthophosphate (R01016, EC 4.2.3.3). Catalysed by methylglyoxal synthase: I6G90_13380.
- Methylglyoxal => Hydroxyacetone. Methylglyoxal + NADPH + H+ <=> Hydroxyacetone + NADP+ (R02528, EC 1.1.1.-). Catalysed by NADP-dependent alcohol dehydrogenase: I6G90_13385, yqhD (I6G90_17150).
- Hydroxyacetone => Propane-1,2-diol. Propane-1,2-diol + NAD+ <=> Hydroxyacetone + NADH + H+ (R10717, EC 1.1.1.6). Catalysed by glycerol dehydrogenase: I6G90_13615.
- (S)-Lactaldehyde <=> Methylglyoxal. (S)-Lactaldehyde + NAD+ <=> Methylglyoxal + NADH + H+ (R10715, EC 1.1.1.6). Catalysed by glycerol dehydrogenase: I6G90_13615.

[Compounds on the reference map, across all species]
Acetyl-CoA; Oxaloacetate; Succinate; Thiamin diphosphate; Malonyl-CoA; Succinyl-CoA; beta-Alanine; Propanoyl-CoA; 2-Oxobutanoate; Glycerone phosphate; Propanoate; (S)-Lactate; 3-Oxopropanoate; (S)-Lactaldehyde; Propanal; Acrylic acid; Methylglyoxal; Propane-1,2-diol; (S)-Methylmalonyl-CoA; Propynoate; Lactoyl-CoA; Propenoyl-CoA; 3-Hydroxypropanoate; (R)-Methylmalonyl-CoA; Methylmalonate; 2-Methylcitrate; beta-Alanyl-CoA; Propanoyl phosphate; (Z)-But-2-ene-1,2,3-tricarboxylate; (2S,3R)-3-Hydroxybutane-1,2,3-tricarboxylate; Hydroxyacetone; 3-Hydroxypropionyl-CoA; Propane-1-ol; Propionyladenylate; 2-Hydroxybutanoic acid; 3-Oxopropionyl-CoA; (S)-Methylmalonate semialdehyde; Enzyme N6-(lipoyl)lysine; Enzyme N6-(dihydrolipoyl)lysine; 2-(alpha-Hydroxypropyl)thiamine diphosphate; Enzyme N6-(S-propyldihydrolipoyl)lysine; 2-Methyl-trans-aconitate

[Modules complete in this genome]
- Methylcitrate cycle (M00982)

[Related pathways]
- Glycolysis / Gluconeogenesis; Citrate cycle (TCA cycle); Glycine, serine and threonine metabolism; Cysteine and methionine metabolism; Valine, leucine and isoleucine degradation; beta-Alanine metabolism; Pyruvate metabolism; C5-Branched dibasic acid metabolism; Pantothenate and CoA biosynthesis
